# Exopolysaccharide biosynthesis - Dehalogenimonas sp. WBC-2
KEGG pathway dew00543
Organism: Dehalogenimonas sp. WBC-2 (Prokaryotes > Bacteria > Chloroflexota > Dehalogenimonas)
Genes are placed on KEGG's reference pathway by orthology. The organism may not use every step.
Class: Metabolism > Glycan biosynthesis and metabolism

[Genes]
DGWBC_1601: serine acetyltransferase [K00640; EC 2.3.1.30]
